Pathway: O-Antigen nucleotide sugar biosynthesis - Providencia vermicola
KEGG pathway pvc00541
Organism: Providencia vermicola (Prokaryotes > Bacteria > Enterobacteria > Providencia)
Derived from the reference map by orthology, which does not show that the pathway is active here.
Class: Metabolism > Glycan biosynthesis and metabolism

Und-P-alpha-L-Ara4N biosynthesis, UDP-Glc => UDP-L-Ara4FN => Und-P-alpha-L-Ara4N (module M00761, complete in this genome)
1) UDP-glucose => UDP-glucuronate. UDP-glucose + H2O + 2 NAD+ <=> UDP-glucuronate + 2 NADH + 2 H+ (R00286, EC 1.1.1.22). Catalysed by UDPglucose 6-dehydrogenase: G3341_19350.
2) UDP-glucuronate => UDP-L-Ara4O. UDP-glucuronate + NAD+ <=> UDP-L-Ara4O + CO2 + NADH + H+ (R07658, EC 1.1.1.305). Catalysed by UDP-4-amino-4-deoxy-L-arabinose formyltransferase / UDP-glucuronic acid dehydrogenase (UDP-4-keto-hexauronic acid decarboxylating): arnA (G3341_11935).
3) UDP-L-Ara4O => UDP-L-Ara4N. UDP-L-Ara4O + L-Glutamate <=> UDP-L-Ara4N + 2-Oxoglutarate (R07659, EC 2.6.1.87). Catalysed by UDP-4-amino-4-deoxy-L-arabinose-oxoglutarate aminotransferase: arnB (G3341_11945).
4) UDP-L-Ara4N => UDP-L-Ara4FN. 10-Formyltetrahydrofolate + UDP-L-Ara4N <=> Tetrahydrofolate + UDP-L-Ara4FN (R07660, EC 2.1.2.13). Catalysed by UDP-4-amino-4-deoxy-L-arabinose formyltransferase / UDP-glucuronic acid dehydrogenase (UDP-4-keto-hexauronic acid decarboxylating): arnA.
5) UDP-L-Ara4FN => Undecaprenyl phosphate alpha-L-Ara4FN. UDP-L-Ara4FN + di-trans,poly-cis-Undecaprenyl phosphate <=> Undecaprenyl phosphate alpha-L-Ara4FN + UDP (R07661, EC 2.4.2.53). Catalysed by undecaprenyl-phosphate 4-deoxy-4-formamido-L-arabinose transferase: arnC (G3341_11940).
6) Undecaprenyl phosphate alpha-L-Ara4FN => Undecaprenyl phosphate alpha-L-Ara4N. Undecaprenyl phosphate alpha-L-Ara4FN + H2O <=> Undecaprenyl phosphate alpha-L-Ara4N + Formate (R07662, EC 3.5.1.-). Catalysed by undecaprenyl phosphate-alpha-L-ara4FN deformylase: G3341_11930.

ADP-LDmanHep biosynthesis, sedoheptulose-7P => ADP-LDmanHep (module M00064, complete in this genome)
1) Sedoheptulose 7-phosphate <=> D-glycero-beta-D-manno-Heptose 7-phosphate (R05645, EC 5.3.1.28). Catalysed by D-sedoheptulose 7-phosphate isomerase: lpcA (G3341_04240).
2) D-glycero-beta-D-manno-Heptose 7-phosphate => D-glycero-beta-D-manno-Heptose 1,7-bisphosphate. ATP + D-glycero-beta-D-manno-Heptose 7-phosphate <=> ADP + D-glycero-beta-D-manno-Heptose 1,7-bisphosphate (R05646, EC 2.7.1.167). Catalysed by D-beta-D-heptose 7-phosphate kinase / D-beta-D-heptose 1-phosphate adenosyltransferase: hldE (G3341_15935).
3) D-glycero-beta-D-manno-Heptose 1,7-bisphosphate => D-glycero-beta-D-manno-Heptose 1-phosphate. D-glycero-beta-D-manno-Heptose 1,7-bisphosphate + H2O <=> D-glycero-beta-D-manno-Heptose 1-phosphate + Orthophosphate (R05647, EC 3.1.3.82). Catalysed by D-glycero-D-manno-heptose 1,7-bisphosphate phosphatase: gmhB (G3341_15435).
4) D-glycero-beta-D-manno-Heptose 1-phosphate => ADP-D-glycero-beta-D-manno-heptose. ATP + D-glycero-beta-D-manno-Heptose 1-phosphate <=> Diphosphate + ADP-D-glycero-beta-D-manno-heptose (R05644, EC 2.7.7.70). Catalysed by D-beta-D-heptose 7-phosphate kinase / D-beta-D-heptose 1-phosphate adenosyltransferase: hldE.
5) ADP-D-glycero-beta-D-manno-heptose <=> ADP-L-glycero-beta-D-manno-heptose (R05176, EC 5.1.3.20). Catalysed by ADP-L-glycero-D-manno-heptose 6-epimerase: rfaD (G3341_19180).

CMP-KDO biosynthesis, ribulose-5P => CMP-KDO (module M00063, complete in this genome)
1) D-Ribulose 5-phosphate <=> D-Arabinose 5-phosphate. D-Arabinose 5-phosphate <=> D-Ribulose 5-phosphate (R01530, EC 5.3.1.13). Catalysed by arabinose-5-phosphate isomerase: kdsD (G3341_16535).
2) D-Arabinose 5-phosphate => 3-Deoxy-D-manno-octulosonate 8-phosphate. 3-Deoxy-D-manno-octulosonate 8-phosphate + Orthophosphate <=> Phosphoenolpyruvate + D-Arabinose 5-phosphate + H2O (R03254, EC 2.5.1.55). Catalysed by 2-dehydro-3-deoxyphosphooctonate aldolase (KDO 8-P synthase): kdsA (G3341_11230).
3) 3-Deoxy-D-manno-octulosonate 8-phosphate => 3-Deoxy-D-manno-octulosonate. 3-Deoxy-D-manno-octulosonate 8-phosphate + H2O <=> 3-Deoxy-D-manno-octulosonate + Orthophosphate (R03350, EC 3.1.3.45). Catalysed by 3-deoxy-D-manno-octulosonate 8-phosphate phosphatase (KDO 8-P phosphatase): kdsC (G3341_16540).
4) 3-Deoxy-D-manno-octulosonate => CMP-3-deoxy-D-manno-octulosonate. CTP + 3-Deoxy-D-manno-octulosonate <=> Diphosphate + CMP-3-deoxy-D-manno-octulosonate (R03351, EC 2.7.7.38). Catalysed by 3-deoxy-manno-octulosonate cytidylyltransferase (CMP-KDO synthetase): kdsB (G3341_14120).

dTDP-D-Fuc4NAc biosynthesis, Glc-1P => dTDP-D-Fuc4NAc (module M01025, complete in this genome)
1) D-Glucose 1-phosphate => dTDP-glucose. dTTP + D-Glucose 1-phosphate <=> Diphosphate + dTDP-glucose (R02328, EC 2.7.7.24). Catalysed by glucose-1-phosphate thymidylyltransferase: rfbA (G3341_18340).
2) dTDP-glucose => dTDP-4-oxo-6-deoxy-D-glucose. dTDP-glucose <=> dTDP-4-oxo-6-deoxy-D-glucose + H2O (R06513, EC 4.2.1.46). Catalysed by dTDP-glucose 4,6-dehydratase: rffG (G3341_18345).
3) dTDP-4-oxo-6-deoxy-D-glucose => dTDP-4-amino-4,6-dideoxy-D-galactose. dTDP-4-amino-4,6-dideoxy-D-galactose + 2-Oxoglutarate <=> dTDP-4-oxo-6-deoxy-D-glucose + L-Glutamate (R04438, EC 2.6.1.59). Catalysed by dTDP-4-amino-4,6-dideoxygalactose transaminase: rffA (G3341_18330).
4) dTDP-4-amino-4,6-dideoxy-D-galactose => dTDP-4-acetamido-4,6-dideoxy-alpha-D-galactose. Acetyl-CoA + dTDP-4-amino-4,6-dideoxy-D-galactose <=> CoA + dTDP-4-acetamido-4,6-dideoxy-alpha-D-galactose (R10142, EC 2.3.1.210). Catalysed by dTDP-4-amino-4,6-dideoxy-D-galactose acyltransferase: rffC (G3341_18335).

UDP-ManNAcA biosynthesis, UDP-GlcNAc => UDP-ManNAcA (module M01014, complete in this genome)
1) UDP-N-acetyl-alpha-D-glucosamine <=> UDP-N-acetyl-D-mannosamine (R00420, EC 5.1.3.14). Catalysed by UDP-N-acetylglucosamine 2-epimerase (non-hydrolysing): wecB (G3341_18355).
2) UDP-N-acetyl-D-mannosamine => UDP-N-acetyl-D-mannosaminouronate. UDP-N-acetyl-D-mannosamine + 2 NAD+ + H2O <=> UDP-N-acetyl-D-mannosaminouronate + 2 NADH + 2 H+ (R03317, EC 1.1.1.336). Catalysed by UDP-N-acetyl-D-mannosaminuronic acid dehydrogenase: wecC (G3341_18350).

UDP-ManNAc3NAcA biosynthesis, UDP-GlcNAc => UDP-ManNAc3NAcA (module M01035, partly present)
1) UDP-N-acetyl-alpha-D-glucosamine => UDP-N-acetyl-2-amino-2-deoxy-D-glucuronate. UDP-N-acetyl-alpha-D-glucosamine + 2 NAD+ + H2O <=> UDP-N-acetyl-2-amino-2-deoxy-D-glucuronate + 2 NADH + 2 H+ (R00421, EC 1.1.1.136). Catalysed by UDP-N-acetyl-D-glucosamine dehydrogenase: G3341_19060.
2) UDP-N-acetyl-2-amino-2-deoxy-D-glucuronate => UDP-2-acetamido-2-deoxy-alpha-D-ribo-hex-3-uluronate. UDP-N-acetyl-2-amino-2-deoxy-D-glucuronate + NAD+ <=> UDP-2-acetamido-2-deoxy-alpha-D-ribo-hex-3-uluronate + NADH + H+ (R10140, EC 1.1.1.335). Catalysed by UDP-N-acetyl-2-amino-2-deoxyglucuronate dehydrogenase: G3341_19065.
3) UDP-2-acetamido-2-deoxy-alpha-D-ribo-hex-3-uluronate => UDP-2-acetamido-3-amino-2,3-dideoxy-alpha-D-glucuronate. UDP-2-acetamido-2-deoxy-alpha-D-ribo-hex-3-uluronate + L-Glutamate <=> UDP-2-acetamido-3-amino-2,3-dideoxy-alpha-D-glucuronate + 2-Oxoglutarate (R10141, EC 2.6.1.98). Catalysed by UDP-2-acetamido-2-deoxy-ribo-hexuluronate aminotransferase: G3341_19075.
4) UDP-2-acetamido-3-amino-2,3-dideoxy-alpha-D-glucuronate => UDP-2,3-diacetamido-2,3-dideoxy-alpha-D-glucuronate. Acetyl-CoA + UDP-2-acetamido-3-amino-2,3-dideoxy-alpha-D-glucuronate <=> CoA + UDP-2,3-diacetamido-2,3-dideoxy-alpha-D-glucuronate (R10100, EC 2.3.1.201). Catalysed by UDP-2-acetamido-3-amino-2,3-dideoxy-glucuronate N-acetyltransferase: G3341_19070.
5) UDP-2,3-diacetamido-2,3-dideoxy-alpha-D-glucuronate => UDP-2,3-diacetamido-2,3-dideoxy-alpha-D-mannuronate. Reaction R09600. No gene is listed for this step.

GDP-DDmanHep biosynthesis, sedoheptulose-7P => GDP-DDmanHep (module M01028, partly present)
1) Sedoheptulose 7-phosphate <=> D-glycero-alpha-D-manno-Heptose 7-phosphate (R09769, EC 5.3.1.28). Catalysed by D-sedoheptulose 7-phosphate isomerase: lpcA.
2) D-glycero-alpha-D-manno-Heptose 7-phosphate => D-glycero-alpha-D-manno-Heptose 1,7-bisphosphate. Reaction R09770. No gene is listed for this step.
3) D-glycero-alpha-D-manno-Heptose 1,7-bisphosphate => D-glycero-alpha-D-manno-Heptose 1-phosphate. D-glycero-alpha-D-manno-Heptose 1,7-bisphosphate + H2O <=> D-glycero-alpha-D-manno-Heptose 1-phosphate + Orthophosphate (R09771, EC 3.1.3.83). Catalysed by D-glycero-D-manno-heptose 1,7-bisphosphate phosphatase: gmhB.
4) D-glycero-alpha-D-manno-Heptose 1-phosphate => GDP-D-glycero-alpha-D-manno-heptose. Reaction R09772. No gene is listed for this step.

Further reactions
  D-Glucose 1-phosphate <=> UDP-glucose. UTP + D-Glucose 1-phosphate <=> Diphosphate + UDP-glucose (R00289, EC 2.7.7.9). Catalysed by UTP--glucose-1-phosphate uridylyltransferase: galU (G3341_03830), galU (G3341_09825).
  N-Acetyl-alpha-D-glucosamine 1-phosphate => UDP-N-acetyl-alpha-D-glucosamine. UTP + N-Acetyl-alpha-D-glucosamine 1-phosphate <=> Diphosphate + UDP-N-acetyl-alpha-D-glucosamine (R00416, EC 2.7.7.23). Catalysed by bifunctional UDP-N-acetylglucosamine pyrophosphorylase / glucosamine-1-phosphate N-acetyltransferase: glmU (G3341_00125).

Modules complete in this genome
  CMP-KDO biosynthesis, ribulose-5P => CMP-KDO (M00063)
  ADP-LDmanHep biosynthesis, sedoheptulose-7P => ADP-LDmanHep (M00064)
  Und-P-alpha-L-Ara4N biosynthesis, UDP-Glc => UDP-L-Ara4FN => Und-P-alpha-L-Ara4N (M00761)
  UDP-ManNAcA biosynthesis, UDP-GlcNAc => UDP-ManNAcA (M01014)
  dTDP-D-Fuc4NAc biosynthesis, Glc-1P => dTDP-D-Fuc4NAc (M01025)
